A KEGG organism pathway
Organism: Streptomyces xanthii (Prokaryotes > Bacteria > Actinomycetota > Streptomyces)
Derived from the reference map by orthology, which does not show that the pathway is active here.

Reactions:
  Propenoyl-CoA <=> 3-Hydroxypropionyl-CoA. 3-Hydroxypropionyl-CoA <=> Propenoyl-CoA + H2O (R03045, EC 4.2.1.17). Catalysed by enoyl-CoA hydratase: IAG42_10565; 3-hydroxyacyl-CoA dehydrogenase / enoyl-CoA hydratase / 3-hydroxybutyryl-CoA epimerase: IAG42_05495.
  3-Oxopropanoate => Acetyl-CoA. 3-Oxopropanoate + CoA + NAD+ <=> Acetyl-CoA + CO2 + NADH + H+ (R00705, EC 1.2.1.18, 1.2.1.27). Catalysed by malonate-semialdehyde dehydrogenase (acetylating) / methylmalonate-semialdehyde dehydrogenase: mmsA (IAG42_23040).
  3-Oxopropanoate => Acetyl-CoA. 3-Oxopropanoate + CoA + NADP+ <=> Acetyl-CoA + CO2 + NADPH + H+ (R00706, EC 1.2.1.18). Catalysed by malonate-semialdehyde dehydrogenase (acetylating) / methylmalonate-semialdehyde dehydrogenase: mmsA.
  beta-Alanine <=> 3-Oxopropanoate. beta-Alanine + 2-Oxoglutarate <=> 3-Oxopropanoate + L-Glutamate (R00908, EC 2.6.1.19, 2.6.1.55). Catalysed by 4-aminobutyrate aminotransferase: IAG42_04870, IAG42_06560; 4-aminobutyrate aminotransferase / (S)-3-amino-2-methylpropionate transaminase / 5-aminovalerate transaminase: gabT (IAG42_09335); taurine---2-oxoglutarate transaminase: IAG42_18880.
  beta-Alanine => Pantothenate. ATP + (R)-Pantoate + beta-Alanine <=> AMP + Diphosphate + Pantothenate (R02473, EC 6.3.2.1). Catalysed by pantoate--beta-alanine ligase: IAG42_19710.
  L-Aspartate => beta-Alanine. L-Aspartate <=> beta-Alanine + CO2 (R00489, EC 4.1.1.11, 4.1.1.15). Catalysed by aspartate 1-decarboxylase: IAG42_04500; glutamate decarboxylase: IAG42_19535.
  Malonyl-CoA => Acetyl-CoA. Malonyl-CoA <=> Acetyl-CoA + CO2 (R00233, EC 4.1.1.9). Catalysed by malonyl-CoA decarboxylase: IAG42_03210.
  5,6-Dihydrouracil <=> 3-Ureidopropionate. 5,6-Dihydrouracil + H2O <=> 3-Ureidopropionate (R02269, EC 3.5.2.2). Catalysed by dihydropyrimidinase: hydA (IAG42_06545).
  3-Ureidopropionate <=> beta-Alanine. 3-Ureidopropionate + H2O <=> beta-Alanine + CO2 + Ammonia (R00905, EC 3.5.1.6). Catalysed by beta-ureidopropionase: IAG42_06550, IAG42_06565; beta-ureidopropionase / N-carbamoyl-L-amino-acid hydrolase: IAG42_21020.
  3-Aminopropanal => beta-Alanine. 3-Aminopropanal + NAD+ + H2O <=> beta-Alanine + NADH + H+ (R00904, EC 1.2.1.3). Catalysed by aldehyde dehydrogenase (NAD+): IAG42_19505, IAG42_24980, IAG42_28415, IAG42_03465, IAG42_13135.
  4-Aminobutyraldehyde => 4-Aminobutanoate. 4-Aminobutyraldehyde + NAD+ + H2O <=> 4-Aminobutanoate + NADH + H+ (R02549, EC 1.2.1.3). Catalysed by aldehyde dehydrogenase (NAD+): IAG42_19505, IAG42_24980, IAG42_28415, IAG42_03465, IAG42_13135.
  1,3-Diaminopropane => 3-Aminopropanal. 1,3-Diaminopropane + Oxygen + H2O <=> 3-Aminopropanal + Ammonia + Hydrogen peroxide (R03139, EC 1.4.3.21). Catalysed by primary-amine oxidase: IAG42_07825.

The pathway described above: beta-Alanine metabolism - Streptomyces xanthii
KEGG pathway sxn00410
Class: Metabolism > Metabolism of other amino acids
